# Protein homeostasis > ubiquitin-proteasome system > membrane-associated protein degradation > ER-associated protein degradation (ERAD) > substrate extraction

Organism: Helianthus annuus
Source: MapMan bin assignment (PLAZA 5.0)

Protein homeostasis > ubiquitin-proteasome system > membrane-associated protein degradation > ER-associated protein degradation (ERAD) > substrate extraction > substrate-to-CDC48 bridging factor (PUX1) (2):
- HanXRQChr15g0487081
- HanXRQChr17g0549531

Protein homeostasis > ubiquitin-proteasome system > membrane-associated protein degradation > ER-associated protein degradation (ERAD) > substrate extraction > membrane protein retrotranslocase (DFM1) (5):
HanXRQChr05g0129601, HanXRQChr09g0238801, HanXRQChr14g0461241, HanXRQChr15g0471231, HanXRQChr16g0516041

Identifier: 19.2.4.2.2
Parent bin: Protein homeostasis > ubiquitin-proteasome system > membrane-associated protein degradation > ER-associated protein degradation (ERAD)
Child terms with annotated genes: Protein homeostasis > ubiquitin-proteasome system > membrane-associated protein degradation > ER-associated protein degradation (ERAD) > substrate extraction > substrate-to-CDC48 bridging factor (PUX1) (2); Protein homeostasis > ubiquitin-proteasome system > membrane-associated protein degradation > ER-associated protein degradation (ERAD) > substrate extraction > membrane protein retrotranslocase (DFM1) (5)
